Pathway: Circadian rhythm - fly - Pseudoliparis swirei (Mariana hadal snailfish)
KEGG pathway pswi04711
Organism: Pseudoliparis swirei (Mariana hadal snailfish) (Eukaryotes > Animals > Fishes > other Teleostei)
Derived from the reference map by orthology, which does not show that the pathway is active here.
Class: Organismal Systems > Environmental adaptation

Circadian rhythm is an internal biological clock, which enables to sustain an approximately 24-hour rhythm in the absence of environmental cues. In the fruit fly Drosophila melanogaster, seven genes that contribute to the central clock function are known: period (per), timeless (tim), Clock (Clk), cycle (cyc), vrille (vri), double-time (dbt), and shaggy (sgg). The core of the circadian clock consists of molecular feedback loops where per and tim gene products (PER and TIM proteins) eventually turn off their own transcription. The CLK/CYC heterodimer activates transcription of per and tim genes, while the PER and TIM repressor proteins accumulate in the cytoplasm. After nuclear entry of PER and TIM, transcription is inhibited by direct binding of the PER/TIM heterodimer to the CLK/CYC heterodimer. This shutoff lasts until the PER and TIM proteins are degraded allowing a new round of transcription to occur.

Interactions and regulation (reference wiring, genes placed by orthology)
- csnk1e changes state to csnk1e.
- csnk1e changes state to csnk1e.
- csnk1e inhibits the complex of bmal1a/130200295 [ARNTL] + clockb.
- The complex of bmal1a/130200295 [ARNTL] + clockb induces expression of hlfa/dbpa/dbpb.
- hlfa/dbpa/dbpb induces expression of clockb and bmal1a/130200295 [ARNTL].

Genes
- clockb (130190007): clock circadian regulator b isoform X1 [K02223; EC 2.3.1.48]
- bmal1a (130194753): basic helix-loop-helix ARNT like 1a isoform X1 [K02296]
- 130200295: basic helix-loop-helix ARNT-like protein 2 isoform X1 [K02296]
- gsk3ba (130200655): glycogen synthase kinase-3 beta isoform X1 [K03083; EC 2.7.11.26]
- csnk1e (130188875): casein kinase I [K08960; EC 2.7.11.1]
- hlfa (130188392): HLF transcription factor, PAR bZIP family member a [K09057]
- dbpa (130202535): D site albumin promoter binding protein a [K09057]
- dbpb (130213404): D site albumin promoter binding protein b [K09057]
- atxn2l (130188084): ataxin-2 [K23625]
- atxn2 (130196132): ataxin-2 [K23625]
- 130204064: ataxin-2 [K23625]
- lsm12b (130203560): protein LSM12 [K23643]
